MapMan bin: Chromatin organisation > nucleosome remodeling > ETL1 chromatin remodeling complex
Species: Citrus clementina
Database: MapMan bin assignment (PLAZA 5.0)
Identifier: 12.4.6
Parent bin: Chromatin organisation > nucleosome remodeling
Child terms with annotated genes: Chromatin organisation > nucleosome remodeling > ETL1 chromatin remodeling complex > ATPase component Etl1 (1)

Chromatin organisation > nucleosome remodeling > ETL1 chromatin remodeling complex > ATPase component Etl1 (1):
LOC18033269
